Organism: Paenibacillus bovis. Proteins placed by automatic annotation (unreviewed entries).

Sub-pathway: (S)-dihydroorotate from bicarbonate
Step 1 of 3: carbamoyl-phosphate synthase (glutamine-hydrolyzing) (EC 6.3.5.5); glutaminase (EC 3.5.1.2). Genes: carA (AR543_17790, A0A172ZJ52)
  hydrogencarbonate + L-glutamine + 2 ATP + H2O = carbamoyl phosphate + L-glutamate + 2 ADP + phosphate + 2 H(+) [RHEA:18633]
  L-glutamine + H2O = L-glutamate + NH4(+) [RHEA:15889]
Step 1 of 3: carbamoyl-phosphate synthase (glutamine-hydrolyzing) (EC 6.3.5.5); carbamoyl-phosphate synthase (ammonia) (EC 6.3.4.16). Genes: carB (AR543_17785, A0A172ZJ59)
  hydrogencarbonate + L-glutamine + 2 ATP + H2O = carbamoyl phosphate + L-glutamate + 2 ADP + phosphate + 2 H(+) [RHEA:18633]
  hydrogencarbonate + NH4(+) + 2 ATP = carbamoyl phosphate + 2 ADP + phosphate + 2 H(+) [RHEA:18029]
Step 2 of 3: aspartate carbamoyltransferase (EC 2.1.3.2). Genes: pyrB (AR543_17800, A0A172ZJA8)
  carbamoyl phosphate + L-aspartate = N-carbamoyl-L-aspartate + phosphate + H(+) [RHEA:20013]
Step 3 of 3: dihydroorotase (EC 3.5.2.3). Genes: pyrC (AR543_17795, A0A172ZK89)
  (S)-dihydroorotate + H2O = N-carbamoyl-L-aspartate + H(+) [RHEA:24296]

Sub-pathway: orotate from (S)-dihydroorotate (quinone route)
Step 1 of 1: dihydroorotate dehydrogenase (quinone) (EC 1.3.5.2); dihydroorotate dehydrogenase (NAD(+)) (EC 1.3.1.14). Genes: pyrD (AR543_10500, A0A172ZG78)
  (S)-dihydroorotate + a quinone = orotate + a quinol [RHEA:30187]
  (S)-dihydroorotate + NAD(+) = orotate + NADH + H(+) [RHEA:13513]

Sub-pathway: UMP from orotate
Step 1 of 2: orotate phosphoribosyltransferase (EC 2.4.2.10). Genes: pyrE (AR543_17775, A0A172ZJF3)
  orotidine 5'-phosphate + diphosphate = orotate + 5-phospho-alpha-D-ribose 1-diphosphate [RHEA:10380]
Step 2 of 2: orotidine-5'-phosphate decarboxylase (EC 4.1.1.23). Genes: pyrF (AR543_17780, A0A172ZJ57)
  orotidine 5'-phosphate + H(+) = UMP + CO2 [RHEA:11596]

Not placed at a step:
Member: dihydroorotate oxidase (fumarate) (EC 1.3.98.1). Genes: pyrD (AR543_01675, A0A172ZB48)
  (S)-dihydroorotate + fumarate = orotate + succinate [RHEA:30059]
  (S)-dihydroorotate + A = orotate + AH2 [RHEA:18073]

Pathway: UMP biosynthesis via de novo pathway (pyrimidine metabolism) in Paenibacillus bovis.
